Isopentenyl diphosphate biosynthesis via DXP pathway in Enterococcus caccae ATCC BAA-1240

Class: Isoprenoid biosynthesis. Proteins placed by automatic annotation (unreviewed entries).

Sub-pathway: isopentenyl diphosphate from 1-deoxy-D-xylulose 5-phosphate
Step 1 of 6: 1-deoxy-D-xylulose-5-phosphate reductoisomerase (EC 1.1.1.267). Genes: dxr (UC7_02555, R3W6A5)
  2-C-methyl-D-erythritol 4-phosphate + NADP(+) = 1-deoxy-D-xylulose 5-phosphate + NADPH + H(+) [RHEA:13717]
Step 2 of 6: 2-C-methyl-D-erythritol 4-phosphate cytidylyltransferase (EC 2.7.7.60). Genes: ispD (UC7_00146, R3X9D6)
  2-C-methyl-D-erythritol 4-phosphate + CTP + H(+) = 4-CDP-2-C-methyl-D-erythritol + diphosphate [RHEA:13429]
Step 3 of 6: 4-(cytidine 5'-diphospho)-2-C-methyl-D-erythritol kinase (EC 2.7.1.148). Genes: ispE (UC7_00158, R3WTH0)
  4-CDP-2-C-methyl-D-erythritol + ATP = 4-CDP-2-C-methyl-D-erythritol 2-phosphate + ADP + H(+) [RHEA:18437]
Step 4 of 6: 2-C-methyl-D-erythritol 2,4-cyclodiphosphate synthase (EC 4.6.1.12). Genes: ispF (UC7_00147, R3WS58)
  4-CDP-2-C-methyl-D-erythritol 2-phosphate = 2-C-methyl-D-erythritol 2,4-cyclic diphosphate + CMP [RHEA:23864]
Step 5 of 6: (E)-4-hydroxy-3-methylbut-2-enyl-diphosphate synthase (flavodoxin) (EC 1.17.7.3). Genes: ispG (UC7_00755, R3U7F8)
  (2E)-4-hydroxy-3-methylbut-2-enyl diphosphate + oxidized [flavodoxin] + H2O + 2 H(+) = 2-C-methyl-D-erythritol 2,4-cyclic diphosphate + reduced [flavodoxin] [RHEA:43604]
Step 6 of 6: 4-hydroxy-3-methylbut-2-enyl diphosphate reductase (EC 1.17.7.4). Genes: ispH (UC7_02394, R3WR94)
  dimethylallyl diphosphate + 2 oxidized [2Fe-2S]-[ferredoxin] + H2O = (2E)-4-hydroxy-3-methylbut-2-enyl diphosphate + 2 reduced [2Fe-2S]-[ferredoxin] + 2 H(+) [RHEA:24825]
  isopentenyl diphosphate + 2 oxidized [2Fe-2S]-[ferredoxin] + H2O = (2E)-4-hydroxy-3-methylbut-2-enyl diphosphate + 2 reduced [2Fe-2S]-[ferredoxin] + 2 H(+) [RHEA:24488]
